Glycerophospholipid metabolism in Albimonas pacifica

Class: Membrane lipid metabolism. Proteins placed by automatic annotation (unreviewed entries).

Member: glycerol-3-phosphate dehydrogenase [NAD(P)(+)] (EC 1.1.1.94); glycerol-3-phosphate dehydrogenase (NAD(+)) (EC 1.1.1.8). Genes: gpsA (SAMN05216258_105437, A0A1I3H0P4)
  sn-glycerol 3-phosphate + NAD(+) = dihydroxyacetone phosphate + NADH + H(+) [RHEA:11092]
  sn-glycerol 3-phosphate + NADP(+) = dihydroxyacetone phosphate + NADPH + H(+) [RHEA:11096]
